Menaquinone biosynthesis in Natronococcus jeotgali DSM 18795

Class: Quinol/quinone metabolism. Proteins placed by automatic annotation (unreviewed entries).

Sub-pathway: menaquinol from 1,4-dihydroxy-2-naphthoate
Step 1 of 2: 1,4-dihydroxy-2-naphthoate polyprenyltransferase (EC 2.5.1.74). Genes: menA (C492_17128, L9WWB3)
  an all-trans-polyprenyl diphosphate + 1,4-dihydroxy-2-naphthoate + H(+) = a 2-demethylmenaquinol + CO2 + diphosphate [RHEA:26478]

Not placed at a step:
Member: o-succinylbenzoate synthase (EC 4.2.1.113). Genes: menC (C492_17133, L9WZB5)
  (1R,6R)-6-hydroxy-2-succinyl-cyclohexa-2,4-diene-1-carboxylate = 2-succinylbenzoate + H2O [RHEA:10196]
Member: 2-succinyl-5-enolpyruvyl-6-hydroxy-3-cyclohexene-1-carboxylic-acid synthase (EC 2.2.1.9). Genes: menD (C492_17098, L9WWX3)
  isochorismate + 2-oxoglutarate + H(+) = 5-enolpyruvoyl-6-hydroxy-2-succinyl-cyclohex-3-ene-1-carboxylate + CO2 [RHEA:25593]
Member: 1,4-dihydroxy-2-naphthoyl-CoA synthase (EC 4.1.3.36). Genes: menB (C492_17118, L9WW67)
  2-succinylbenzoyl-CoA + H(+) = 1,4-dihydroxy-2-naphthoyl-CoA + H2O [RHEA:26562]
